Clusters of the STRING functional association network
Organism: Natronobacterium gregoryi SP2
Each line gives the genes, then the name.

phoU, pstB, pstA, pstC, AFZ71609.1, AFZ71610.1, AFZ71611.1, pstB-2, AFZ71996.1, pstC-2, AFZ71998.1, phoU-2, AFZ73939.1, phoU-3, pstB-3, pstA-2, pstC-3, AFZ73944.1 -> Phosphate ion transport
pstB, pstA, pstC, AFZ71609.1, pstB-2, AFZ71996.1, pstC-2, AFZ71998.1, pstB-3, pstA-2, pstC-3, AFZ73944.1 -> Phosphate ion transmembrane transport, and Phosphate ABC transporter, permease protein PstC
pstA, pstC, AFZ71609.1, pstB-3, pstA-2, pstC-3, AFZ73944.1 -> Phosphate ion transmembrane transport, and Phosphate ABC transporter, permease protein PstC
pstB, pstB-2, AFZ71996.1, pstC-2, AFZ71998.1 -> Phosphate ion transmembrane transport
AFZ73945.1, AFZ73946.1, AFZ73947.1, AFZ73948.1, AFZ73949.1 -> Mixed, incl. SpoVT / AbrB like domain, and Polyketide cyclase / dehydrase and lipid transport
phnE, phnC, AFZ72578.1, AFZ73933.1, phnE-2, phnC-2, AFZ73936.1 -> Organic phosphonate transport, and ABC transporter, phosphonate, periplasmic substrate-binding protein
AFZ73819.1, AFZ73820.1, AFZ73821.1, AFZ73822.1, AFZ73823.1, AFZ73824.1, AFZ73825.1 -> Mixed, incl. AcoX-like, and SpoVT-AbrB domain
AFZ71873.1, AFZ71875.1, AFZ71876.1, AFZ72629.1, AFZ72630.1, AFZ73587.1, AFZ74319.1 -> Mixed, incl. EF-G domain III/V-like, and CoA-binding
truB, flpA, AFZ71452.1, rps8e, nop10, AFZ72243.1, AFZ72692.1, rrmJ, eif6, AFZ72925.1, AFZ72930.1, AFZ72992.1, AFZ73210.1, ksgA, AFZ73490.1, AFZ73648.1, tmcA, rtcA, AFZ73879.1, AFZ74730.1, AFZ74915.1 -> Mixed, incl. Ribosome biogenesis, and Small-subunit processome
AFZ72141.1, AFZ72181.1, AFZ72182.1, AFZ72183.1, AFZ72289.1, AFZ72508.1, AFZ72509.1, AFZ72986.1, AFZ73510.1, AFZ73829.1, AFZ73830.1, AFZ73831.1, AFZ73832.1, AFZ73928.1, AFZ73929.1, AFZ73930.1, AFZ74064.1, AFZ74065.1, AFZ74407.1, AFZ74408.1, AFZ74409.1, AFZ74410.1, AFZ74446.1, AFZ74447.1, AFZ74925.1, AFZ74926.1, AFZ74927.1, AFZ74928.1 -> Mixed, incl. Transcription regulator AsnC/Lrp, ligand binding domain, and DEAD/H associated
AFZ72181.1, AFZ72182.1, AFZ72183.1, AFZ73510.1, AFZ73829.1, AFZ73830.1, AFZ73831.1, AFZ73832.1, AFZ74446.1, AFZ74447.1, AFZ74925.1, AFZ74926.1, AFZ74927.1, AFZ74928.1 -> Mixed, incl. Transcription regulator AsnC/Lrp, ligand binding domain, and Potassium ion transmembrane transporter activity
AFZ72181.1, AFZ72182.1, AFZ72183.1, AFZ74925.1, AFZ74926.1, AFZ74927.1, AFZ74928.1 -> Mixed, incl. Helix_turn_helix ASNC type, and Helix-turn-helix protein, archaea
AFZ73510.1, AFZ73829.1, AFZ73830.1, AFZ73831.1, AFZ73832.1 -> Transcription regulator AsnC/Lrp, ligand binding domain, and Pentose and glucuronate interconversions
flpA, AFZ71452.1, rps8e, AFZ72243.1, AFZ72692.1, rrmJ, eif6, AFZ72925.1, AFZ72930.1, AFZ73210.1, AFZ73490.1, AFZ73648.1, tmcA, rtcA, AFZ74730.1 -> Preribosome, and Ribosome biogenesis
flpA, AFZ71452.1, rps8e, AFZ72692.1, rrmJ, eif6, AFZ73210.1, AFZ74730.1 -> Mixed, incl. Box C/D RNP complex, and Ribonucleoprotein complex binding
AFZ72289.1, AFZ72508.1, AFZ72509.1, AFZ72986.1, AFZ74064.1, AFZ74065.1, AFZ74407.1, AFZ74408.1, AFZ74409.1, AFZ74410.1 -> Mixed, incl. DEAD/H associated, and DTXR-type HTH domain
AFZ72986.1, AFZ74407.1, AFZ74408.1, AFZ74409.1, AFZ74410.1 -> Mixed, incl. DEAD/H associated, and Transcription regulator activity
AFZ72289.1, AFZ72508.1, AFZ72509.1, AFZ74064.1, AFZ74065.1 -> Mixed, incl. DEAD/H associated, and DTXR-type HTH domain
AFZ71686.1, AFZ71687.1, AFZ71845.1, AFZ71929.1, AFZ71946.1, AFZ71947.1, AFZ71948.1, AFZ71955.1, AFZ71957.1, AFZ72133.1, AFZ72307.1, AFZ72640.1, AFZ72643.1, AFZ72719.1, AFZ72888.1, AFZ72889.1, AFZ72942.1, AFZ72943.1, AFZ72944.1, AFZ72945.1, AFZ72946.1, AFZ72948.1, AFZ72949.1, AFZ72950.1, AFZ72951.1, AFZ72955.1, AFZ73094.1, AFZ73095.1, AFZ73203.1, secG, AFZ73206.1, AFZ73208.1, AFZ74049.1, AFZ74050.1, AFZ74051.1, AFZ74052.1, AFZ74053.1, AFZ74054.1, AFZ74055.1, AFZ74074.1, AFZ74075.1, AFZ74077.1, AFZ74608.1, AFZ74609.1, AFZ74680.1, AFZ74681.1, AFZ74682.1, AFZ74683.1, AFZ74787.1, AFZ74800.1, AFZ74857.1, AFZ74858.1, AFZ74859.1, AFZ74860.1, AFZ74861.1 -> Mixed, incl. Universal stress protein A family, and CBS domain
AFZ71686.1, AFZ71687.1, AFZ71845.1, AFZ71929.1, AFZ71946.1, AFZ71947.1, AFZ71948.1, AFZ71955.1, AFZ71957.1, AFZ72133.1, AFZ72307.1, AFZ72640.1, AFZ72643.1, AFZ72719.1, AFZ72888.1, AFZ72889.1, AFZ72955.1, AFZ73094.1, AFZ73095.1, AFZ73203.1, secG, AFZ73206.1, AFZ73208.1, AFZ74074.1, AFZ74075.1, AFZ74077.1, AFZ74608.1, AFZ74609.1, AFZ74680.1, AFZ74681.1, AFZ74682.1, AFZ74683.1, AFZ74787.1, AFZ74800.1, AFZ74857.1, AFZ74858.1, AFZ74859.1, AFZ74860.1, AFZ74861.1 -> Mixed, incl. Universal stress protein A family, and CBS domain
AFZ71686.1, AFZ71687.1, AFZ71845.1, AFZ71929.1, AFZ71946.1, AFZ71947.1, AFZ71948.1, AFZ71955.1, AFZ71957.1, AFZ72133.1, AFZ72307.1, AFZ72640.1, AFZ72643.1, AFZ72719.1, AFZ72888.1, AFZ72889.1, AFZ72955.1, AFZ73094.1, AFZ73095.1, AFZ74608.1, AFZ74609.1, AFZ74680.1, AFZ74681.1, AFZ74682.1, AFZ74683.1, AFZ74787.1, AFZ74800.1, AFZ74857.1, AFZ74858.1, AFZ74859.1, AFZ74860.1, AFZ74861.1 -> Universal stress protein A family, and CBS domain
AFZ71686.1, AFZ71687.1, AFZ71845.1, AFZ71929.1, AFZ71946.1, AFZ71947.1, AFZ71948.1, AFZ71955.1, AFZ71957.1, AFZ72133.1, AFZ72307.1, AFZ72640.1, AFZ72643.1, AFZ72719.1, AFZ72888.1, AFZ72889.1, AFZ72955.1, AFZ74680.1, AFZ74681.1, AFZ74682.1, AFZ74683.1, AFZ74787.1, AFZ74857.1, AFZ74858.1, AFZ74859.1, AFZ74860.1, AFZ74861.1 -> Universal stress protein A family, and CBS domain
AFZ71686.1, AFZ71687.1, AFZ71845.1, AFZ71929.1, AFZ71955.1, AFZ71957.1, AFZ72133.1, AFZ72307.1, AFZ72640.1, AFZ72643.1, AFZ72719.1, AFZ72955.1, AFZ74680.1, AFZ74681.1, AFZ74682.1, AFZ74683.1, AFZ74787.1, AFZ74857.1, AFZ74858.1, AFZ74859.1, AFZ74860.1, AFZ74861.1 -> Mixed, incl. Universal stress protein A family, and CBS domain
AFZ71929.1, AFZ71955.1, AFZ72133.1, AFZ72307.1, AFZ72640.1, AFZ72643.1, AFZ72719.1, AFZ74680.1, AFZ74681.1, AFZ74682.1, AFZ74683.1, AFZ74787.1, AFZ74857.1, AFZ74858.1, AFZ74859.1, AFZ74860.1, AFZ74861.1 -> Mixed, incl. CBS domain, and UspA
AFZ71929.1, AFZ71955.1, AFZ72133.1, AFZ72307.1, AFZ72640.1, AFZ72643.1, AFZ74680.1, AFZ74681.1, AFZ74682.1, AFZ74683.1, AFZ74857.1 -> Mixed, incl. CBS domain, and Adenosine deaminase
AFZ72133.1, AFZ72307.1, AFZ72643.1, AFZ74682.1, AFZ74683.1, AFZ74857.1 -> CBS domain, and Adenosine deaminase
AFZ74787.1, AFZ74858.1, AFZ74859.1, AFZ74860.1, AFZ74861.1 -> Mixed, incl. Vitamin K metabolic process, and Virulence factor BrkB
AFZ71686.1, AFZ71687.1, AFZ71845.1, AFZ71957.1, AFZ72955.1 -> Universal stress protein A family
AFZ71946.1, AFZ71947.1, AFZ71948.1, AFZ72888.1, AFZ72889.1 -> Universal stress protein A family
AFZ73094.1, AFZ73095.1, AFZ74608.1, AFZ74609.1, AFZ74800.1 -> Universal stress protein A family
AFZ73203.1, secG, AFZ73206.1, AFZ73208.1, AFZ74074.1, AFZ74075.1, AFZ74077.1 -> Mixed, incl. Protein of unknown function DUF6517, and Nitrogen regulatory PII-like, alpha/beta
AFZ72942.1, AFZ72943.1, AFZ72944.1, AFZ72945.1, AFZ72946.1, AFZ72948.1, AFZ72949.1, AFZ72950.1, AFZ72951.1, AFZ74049.1, AFZ74050.1, AFZ74051.1, AFZ74052.1, AFZ74053.1, AFZ74054.1, AFZ74055.1 -> Mixed, incl. Phosphate transporter, and Universal stress protein A family
AFZ72942.1, AFZ72943.1, AFZ72944.1, AFZ72945.1, AFZ72946.1, AFZ72948.1 -> Mixed, incl. Phosphate transporter, and Major Facilitator Superfamily
AFZ74049.1, AFZ74050.1, AFZ74051.1, AFZ74052.1, AFZ74053.1, AFZ74054.1, AFZ74055.1 -> Mixed, incl. BCCT transporter family, and Ion channel
AFZ71886.1, AFZ71887.1, AFZ71888.1, AFZ71889.1, AFZ71960.1, AFZ72119.1, AFZ72120.1, AFZ72121.1, AFZ72122.1, AFZ72123.1, AFZ72190.1, AFZ72191.1, AFZ72208.1, AFZ72209.1, AFZ72340.1, AFZ72341.1, AFZ72428.1, AFZ72462.1, AFZ72463.1, AFZ72464.1, AFZ72465.1, AFZ72567.1, AFZ72568.1, AFZ72569.1, AFZ72570.1, AFZ72571.1, AFZ72690.1, htpX, AFZ73173.1, AFZ73174.1, AFZ73175.1, AFZ73236.1, AFZ73237.1, AFZ73238.1, AFZ73306.1, AFZ73321.1, AFZ73704.1, AFZ73705.1, AFZ73706.1, AFZ73718.1, AFZ74172.1 -> Mixed, incl. Amino acid transport, and Peptidase M48
AFZ71886.1, AFZ71887.1, AFZ71888.1, AFZ71889.1, AFZ72119.1, AFZ72120.1, AFZ72121.1, AFZ72122.1, AFZ72123.1, AFZ72340.1, AFZ72341.1, AFZ72428.1, AFZ72462.1, AFZ72463.1, AFZ72464.1, AFZ72465.1, AFZ73173.1, AFZ73174.1, AFZ73175.1, AFZ73306.1, AFZ74172.1 -> Mixed, incl. Amino acid transport, and Xylose isomerase-like TIM barrel
AFZ72119.1, AFZ72120.1, AFZ72121.1, AFZ72122.1, AFZ72123.1, AFZ72340.1, AFZ72341.1, AFZ72428.1, AFZ72462.1, AFZ72463.1, AFZ72464.1, AFZ72465.1, AFZ73173.1, AFZ73174.1, AFZ73175.1, AFZ73306.1 -> Amino acid transport, and Periplasmic binding protein domain
AFZ72119.1, AFZ72120.1, AFZ72121.1, AFZ72122.1, AFZ72123.1, AFZ72428.1, AFZ72462.1, AFZ72463.1, AFZ72464.1, AFZ72465.1, AFZ73306.1 -> Amino acid transport
AFZ72462.1, AFZ72463.1, AFZ72464.1, AFZ72465.1, AFZ73306.1 -> Periplasmic binding protein domain, and Amino acid transmembrane transport
AFZ72243.1, AFZ72925.1, AFZ72930.1, AFZ73490.1, AFZ73648.1, tmcA, rtcA -> Mixed, incl. Preribosome, and RIO kinase
